XMP biosynthesis via de novo pathway in Tengunoibacter tsumagoiensis

Class: Purine metabolism. Proteins placed by automatic annotation (unreviewed entries).

Sub-pathway: XMP from IMP
Step 1 of 1: IMP dehydrogenase (EC 1.1.1.205). Genes: guaB (KTT_14940, A0A401ZXS8)
  IMP + NAD(+) + H2O = XMP + NADH + H(+) [RHEA:11708]
